EMBL GEMs Ralstonia mannitolilytica SN82F48: 4 hydroxyphenylacetate catabolism
Organism: Ralstonia mannitolilytica SN82F48
8 reactions and 7 genes.
The model file names no subsystems; reactions are grouped by the subsystem or pathway that their identifiers have in BiGG, VMH, KEGG or MetaCyc, so a group may be only a fragment of its pathway.

1. 4 hydroxyphenylacetate 3 monooxygenase FADH2 (4HOXPACMOF), EC 1.14.14.9
   FADH2 + O2 + 4-Hydroxyphenylacetate → FAD + H2O + 3-4-Dihydroxyphenylacetate  (cytosol)
   Genes: thiD

2. 3 4 dihydroxyphenylacetate 2 3 dioxygenase (DHPDO), EC 1.13.11.15
   O2 + 3-4-Dihydroxyphenylacetate → H+ + 2-Hydroxy-5-carboxymethylmuconate-Semialdehyde  (cytosol)
   Genes: hpaD

3. 4 carboxy 2 hydroxymuconate 6 semialdehyde dehydrogenase (CMCMSAD), EC 1.2.1.60
   H2O + NAD+ + 2-Hydroxy-5-carboxymethylmuconate-Semialdehyde → 2 H+ + NADH + 5-Carboxymethyl-2-hydroxymuconate  (cytosol)
   Genes: hpaE

4. 5 carboxymethyl 2 hydroxymuconate delta isomerase (CMHMI), EC 5.3.3.10
   5-Carboxymethyl-2-hydroxymuconate → 5-Carboxy-2-oxohept-3-enedioate  (cytosol)
   Genes: TK49_RS12410

5. 5 carboxy 2 oxohept 3 enedioate decarboxylation (OPTCCL)
   H+ + 5-Carboxy-2-oxohept-3-enedioate → CO2 + 2-Hydroxyhepta-2-4-dienedioate  (cytosol)
   Genes: TK49_RS12430

6. 2hh24dd hydratase (2HH24DDH)
   H2O + 2-Hydroxyhepta-2-4-dienedioate → 4-Hydroxy-2-ketopimelate  (cytosol)
   Genes: hpaH

7. 4h2kpi Lyase (4H2KPILY), EC 4.1.2.52
   4-Hydroxy-2-ketopimelate → Pyruvate + Succinic semialdehyde  (cytosol)
   Genes: hpaI

8. 4 hydroxyphenylacetate 3 monooxygenase nadh (HPA3MO), EC 1.14.14.9
   H+ + NADH + O2 + 4-Hydroxyphenylacetate → H2O + NAD+ + 3-4-Dihydroxyphenylacetate  (cytosol)
   Genes: thiD